# Penicillin and cephalosporin biosynthesis - Bacillus cereus biovar anthracis CI
KEGG pathway bal00311
Organism: Bacillus cereus biovar anthracis CI (Prokaryotes > Bacteria > Bacilli > Bacillus)
Derived from the reference map by orthology, which does not show that the pathway is active here.
Class: Metabolism > Biosynthesis of other secondary metabolites

## Reactions
  Penicillin => 6-Aminopenicillanate. Penicillin + H2O <=> Carboxylate + 6-Aminopenicillanate (R02170, EC 3.5.1.11). Catalysed by penicillin G amidase: BACI_c32260, BACI_c32270; penicillin V amidase: cbaH (BACI_c37120).
  Penicillin => Penicilloic acid. Penicillin + H2O <=> Penicilloic acid (R06363, EC 3.5.2.6). Catalysed by beta-lactamase class A: bla2 (BACI_c24760).
